C5-Branched dibasic acid metabolism - Ruania suaedae
KEGG pathway rsua00660
Organism: Ruania suaedae (Prokaryotes > Bacteria > Actinomycetota > Ruania)
Genes are placed on KEGG's reference pathway by orthology. The organism may not use every step.
Class: Metabolism > Carbohydrate metabolism

## Isoleucine biosynthesis, pyruvate => 2-oxobutanoate (module M00535, partly present)
1. Pyruvate => (R)-2-Methylmalate. Reaction R07399. No gene is listed for this step.
2. (R)-2-Methylmalate <=> 2-Methylmaleate. (R)-2-Methylmalate <=> 2-Methylmaleate + H2O (R03896, EC 4.2.1.35). Catalysed by 3-isopropylmalate/(R)-2-methylmalate dehydratase large subunit: leuC (LQF12_10775); 3-isopropylmalate/(R)-2-methylmalate dehydratase small subunit: leuD (LQF12_10770).
3. 2-Methylmaleate <=> D-erythro-3-Methylmalate. 2-Methylmaleate + H2O <=> D-erythro-3-Methylmalate (R03898, EC 4.2.1.35). Catalysed by 3-isopropylmalate/(R)-2-methylmalate dehydratase large subunit: leuC; 3-isopropylmalate/(R)-2-methylmalate dehydratase small subunit: leuD.
4. D-erythro-3-Methylmalate <=> 2-Oxobutanoate. 2-Oxobutanoate + CO2 + NADH + H+ <=> D-erythro-3-Methylmalate + NAD+ (R00994, EC 1.1.1.85). Catalysed by 3-isopropylmalate dehydrogenase: LQF12_11035.

## Further reactions
Pyruvate => (S)-2-Acetolactate. (S)-2-Acetolactate + CO2 <=> 2 Pyruvate (R00226, EC 2.2.1.6). Catalysed by acetolactate synthase I/II/III large subunit: LQF12_11065; acetolactate synthase I/III small subunit: ilvN (LQF12_11060).
Itaconate <=> Itaconyl-CoA. ATP + Itaconate + CoA <=> ADP + Orthophosphate + Itaconyl-CoA (R02404, EC 6.2.1.5). Catalysed by succinyl-CoA synthetase alpha subunit: sucD (LQF12_04495); succinyl-CoA synthetase beta subunit: sucC (LQF12_04490).
